One subsystem of AGORA2 Staphylococcus capitis SK14, a genome-scale metabolic model of Staphylococcus capitis SK14, version 2.01: 3 reactions and 3 genes.

1. 6, 7-Dihydropteridine Reductase, EC 1.5.1.34
   6,7-dihydrobiopterin + H+ + NADH => NAD+ + 5,6,7,8-tetrahydrobiopterin  (cytosol)
   Genes: STACA0001_RS00575 or STACA0001_RS01090
   MetaNetX MNXR97436

2. GTP Cyclohydrolase I, EC 3.5.4.16
   GTP + H2O => 7,8-dihydroneopterin 3-triphosphate(4-) + Formate + H+  (cytosol)
   Genes: 553212.3.798_2.peg
   Rhea 17476; KEGG R00424; MetaNetX MNXR100453

3. NADPH:6, 7-Dihydropteridine Oxidoreductase Ec:1.5.1.34
   6,7-dihydrobiopterin + H+ + NADPH => NADP+ + 5,6,7,8-tetrahydrobiopterin  (cytosol)
   Genes: STACA0001_RS00575 or STACA0001_RS01090
   MetaNetX MNXR105334

Genes: STACA0001_RS00575, STACA0001_RS01090, 553212.3.798_2.peg

Subsystem: Tetrahydrobiopterin metabolism